# Carbohydrate metabolism > nucleotide sugar biosynthesis > GDP-L-fucose biosynthesis > salvage biosynthesis > bifunctional L-fucokinase and GDP-L-fucose pyrophosphorylase

Organism: Sorghum bicolor
Source: MapMan bin assignment (PLAZA 5.0)

Genes assigned to this bin (1):
- LOC8078003 (bifunctional fucokinase/fucose pyrophosphorylase)

Identifier: 3.13.2.2.1
Parent bin: Carbohydrate metabolism > nucleotide sugar biosynthesis > GDP-L-fucose biosynthesis > salvage biosynthesis
